One subsystem of EMBL GEMs Streptosporangium roseum DSM 43021, a genome-scale metabolic model of Streptosporangium roseum DSM 43021: 5 reactions and 6 genes.
The model file names no subsystems; reactions are grouped by the subsystem or pathway that their identifiers have in BiGG, VMH, KEGG or MetaCyc, so a group may be only a fragment of its pathway.

reaction | equation | compartment | EC | gene rule | PMID
FRD5 | Fumarate + Menaquinol 6 → Succinate + Menaquinone 6 | cytosol | 1.3.99.1 | - | -
2-oxoglutarate synthase (rev) | 2-Oxoglutarate + Coenzyme A + H+ + Oxidized ferredoxin → CO2 + Succinyl-CoA + Reduced ferredoxin | cytosol | 1.2.7.3 | - | -
Pyruvate carboxylase | ATP + Bicarbonate + Pyruvate → ADP + H+ + Oxaloacetate + Phosphate | cytosol | 6.4.1.1 | WP_012890839.1 or WP_012893204.1 or WP_043653922.1 or (WP_012890839.1 and WP_043653922.1) | -
Pyruvate dehydrogenase (dihydrolipoamide dehydrogenase) reversible | Nicotinamide adenine dinucleotide + Dihydrolipoamide → H+ + Nicotinamide adenine dinucleotide - reduced + Lipoamide | cytosol | 1.8.1.4 | WP_012887385.1 or (WP_012888028.1 and WP_012892316.1) | -
Oxoglutarate dehydrogenase (lipoamide) | 2-Oxoglutarate + H+ + Lipoamide ⇌ CO2 + S Succinyldihydrolipoamide | cytosol | 1.2.4.2 | - | -

Genes: WP_012890839.1, WP_012893204.1, WP_043653922.1, WP_012887385.1, WP_012888028.1, WP_012892316.1

Subsystem: TCA cycle